Organism: Musa acuminata
Source: MapMan bin assignment (PLAZA 5.0)

Components (21):
Ma01_g16360, Ma02_g07670, Ma02_g21550, Ma04_g00710, Ma05_g05810, Ma05_g07270, Ma05_g09660, Ma05_g15620, Ma06_g00590, Ma06_g09720, Ma06_g33500, Ma06_g34030, Ma07_g02070, Ma07_g20880, Ma08_g07800, Ma08_g33110, Ma09_g05430, Ma09_g11870, Ma09_g17050, Ma09_g19060, Ma09_g19320

Assembly (2):
Ma08_g30070, Ma01_g06860

Trafficking (8):
Ma03_g13470, Ma07_g05060, Ma03_g29110, Ma01_g18800, Ma05_g04690, Ma09_g23460, Ma01_g01130, Ma02_g01170

Microtubule-dependent insertion (13):
Ma06_g21000 Ma09_g23060 Ma10_g15190 Ma04_g12870 Ma02_g11460 Ma06_g27180 Ma08_g30800 Ma10_g20340 Ma01_g00510 Ma02_g10080 Ma10_g10630 Ma08_g25640 Ma07_g17140

Secondary (8):
Ma05_g28260, Ma05_g28240, Ma05_g28220, Ma05_g28210, Ma02_g19240, Ma05_g28230, Ma05_g28250, Ma06_g30970

MapMan bin: Cell wall organisation > cellulose > cellulose synthase complex (CSC)
Identifier: 21.1.1
Parent bin: Cell wall organisation > cellulose
Child terms with annotated genes: Cell wall organisation > cellulose > cellulose synthase complex (CSC) > CSC components (21); Cell wall organisation > cellulose > cellulose synthase complex (CSC) > CSC assembly (2); Cell wall organisation > cellulose > cellulose synthase complex (CSC) > CSC trafficking (8); Cell wall organisation > cellulose > cellulose synthase complex (CSC) > microtubule-dependent CSC insertion (13); Cell wall organisation > cellulose > cellulose synthase complex (CSC) > secondary cell wall CSC (8)
